MapMan bin: Carbohydrate metabolism > ribose metabolism > ribokinase
Species: Lupinus albus
Database: MapMan bin assignment (PLAZA 5.0)
Identifier: 3.8.1
Parent bin: Carbohydrate metabolism > ribose metabolism

Genes assigned to this bin (1):
- Lalb_Chr25g0285581
